Pathway: Polyketide sugar unit biosynthesis - Oceanisphaera profunda
KEGG pathway opf00523
Organism: Oceanisphaera profunda (Prokaryotes > Bacteria > other Gammaproteobacteria > Oceanisphaera)
Derived from the reference map by orthology, which does not show that the pathway is active here.
Class: Metabolism > Metabolism of terpenoids and polyketides

dTDP-L-Rha biosynthesis, Glc-1P => dTDP-L-Rha (module M00793, complete in this genome):
1) D-Glucose 1-phosphate => dTDP-glucose. dTTP + D-Glucose 1-phosphate <=> Diphosphate + dTDP-glucose (R02328, EC 2.7.7.24). Catalysed by glucose-1-phosphate thymidylyltransferase: CBP31_03295, CBP31_03415.
2) dTDP-glucose => dTDP-4-oxo-6-deoxy-D-glucose. dTDP-glucose <=> dTDP-4-oxo-6-deoxy-D-glucose + H2O (R06513, EC 4.2.1.46). Catalysed by dTDP-glucose 4,6-dehydratase: CBP31_03305, CBP31_03425.
3) dTDP-4-oxo-6-deoxy-D-glucose <=> dTDP-4-dehydro-beta-L-rhamnose (R06514, EC 5.1.3.13). Catalysed by dTDP-4-dehydrorhamnose 3,5-epimerase: CBP31_03290, CBP31_03410.
4) dTDP-4-dehydro-beta-L-rhamnose => dTDP-L-rhamnose. dTDP-L-rhamnose + NADP+ <=> dTDP-4-dehydro-beta-L-rhamnose + NADPH + H+ (R02777, EC 1.1.1.133). Catalysed by dTDP-4-dehydrorhamnose reductase: CBP31_03420.

Modules complete in this genome:
* dTDP-L-Rha biosynthesis, Glc-1P => dTDP-L-Rha (M00793)
